# Protein processing in endoplasmic reticulum - Tunicatimonas pelagia
KEGG pathway tpel04141
Organism: Tunicatimonas pelagia (Prokaryotes > Bacteria > Bacteroidota > Tunicatimonas)
Derived from the reference map by orthology, which does not show that the pathway is active here.
Class: Genetic Information Processing > Folding, sorting and degradation

The endoplasmic reticulum (ER) is a subcellular organelle where proteins are folded with the help of lumenal chaperones. Newly synthesized peptides enter the ER via the sec61 pore and are glycosylated. Correctly folded proteins are packaged into transport vesicles that shuttle them to the Golgi complex. Misfolded proteins are retained within the ER lumen in complex with molecular chaperones. Proteins that are terminally misfolded bind to BiP and are directed toward degradation through the proteasome in a process called ER-associated degradation (ERAD). Accumulation of misfolded proteins in the ER causes ER stress and activates a signaling pathway called the unfolded protein response (UPR). In certain severe situations, however, the protective mechanisms activated by the UPR are not sufficient to restore normal ER function and cells die by apoptosis.

Genes:
htpG (P0M28_05930): molecular chaperone HtpG [K04079]
P0M28_02995: Hsp20/alpha crystallin family protein [K13993]
P0M28_10770: Hsp20/alpha crystallin family protein [K13993]
P0M28_11210: Hsp20 family protein [K13993]
P0M28_25710: Hsp20/alpha crystallin family protein [K13993]
P0M28_27410: Hsp20/alpha crystallin family protein [K13993]
